# ABC transporters - Methanospirillum purgamenti
KEGG pathway mrtj02010
Organism: Methanospirillum purgamenti (Prokaryotes > Archaea > Methanobacteriota > Methanospirillum)
Derived from the reference map by orthology, which does not show that the pathway is active here.
Class: Environmental Information Processing > Membrane transport

[Interactions and regulation (reference wiring, genes placed by orthology)]
* Orthophosphate is linked to the complex of KHC33_01970 [pstB] + pstA + KHC33_01960 [pstS]/KHC33_06530 [pstS] (relation type not given).
* Molybdate/Tungstate is linked to the complex of KHC33_14540 [wtpC] + KHC33_14545 [wtpB] + wtpA (relation type not given).
* Tungstate is linked to the complex of KHC33_11435 [tupC] + KHC33_11440 [tupB] + KHC33_11445 [tupA] (relation type not given).
* Lipopolysaccharide is linked to KHC33_01515 [wzm] (relation type not given).
* Alkanesulfonate is linked to the complex of KHC33_04610 [ssuB] + KHC33_04605 [ssuC]/KHC33_07000 [ssuC] + KHC33_04600 [ssuA]/KHC33_07005 [ssuA]/KHC33_15445 [ssuA] (relation type not given).
* Lipo-oligosaccharide is linked to the complex of KHC33_00420 [nodI] + KHC33_00415 [nodJ] (relation type not given).
* Molybdate is linked to the complex of KHC33_14390 [modC]/KHC33_14555 [modC] + KHC33_14385 [modB]/KHC33_14560 [modB] + modA (relation type not given).
* Betaine/Choline/L-Proline is linked to the complex of KHC33_14040 [proV] + KHC33_14035 [proW] + KHC33_09935 [proX]/KHC33_14030 [proX] (relation type not given).
* Betaine/Choline/L-Proline is linked to the complex of KHC33_13040 [opuA] + KHC33_13030 [opuBD]/KHC33_13035 [opuBD] + KHC33_13045 [opuC] (relation type not given).
* Galactose oligosaccharide/Cyclomaltodextrin/Maltodextrin is linked to KHC33_14005 [ganQ] (relation type not given).
* L-Valine/L-Leucine/L-Isoleucine is linked to KHC33_03780 [livK] group (KHC33_03780 [livK], KHC33_06945 [livK], KHC33_06955 [livK], KHC33_07145 [livK], KHC33_10545 [livK], KHC33_12020 [livK]) (relation type not given).
* Zinc cation is linked to the complex of KHC33_14915 [znuC] + KHC33_14910 [znuB] + KHC33_14920 [znuA] (relation type not given).
* AI-2/D-Ribose/D-Xylose is linked to KHC33_12075 [rbsB] (relation type not given).
* Cobalt ion is linked to the complex of cbiQ/KHC33_07390 [cbiQ] + cbiM/KHC33_00680 [cbiM] + KHC33_00665 [cbiO]/KHC33_07385 [cbiO] + KHC33_00675 [cbiN]/KHC33_07380 [cbiN] (relation type not given).
* Nickel is linked to the complex of cbiQ/KHC33_07390 [cbiQ] + cbiM/KHC33_00680 [cbiM] + KHC33_00665 [cbiO]/KHC33_07385 [cbiO] (relation type not given).
* Biotin is linked to KHC33_00800 [bioY] (relation type not given).
* Biotin is linked to the complex of KHC33_06255 [ecfT] + KHC33_00795 [ecfA1] + KHC33_00800 [bioY] (relation type not given).

[Genes]
* KHC33_11445: substrate-binding domain-containing protein [K05772]
* KHC33_11440: ABC transporter permease [K05773]
* KHC33_11435: ABC transporter ATP-binding protein [K06857; EC 7.3.2.6]
* wtpA (KHC33_14525): tungstate ABC transporter substrate-binding protein WtpA [K15495]
* KHC33_14545: ABC transporter permease [K15496]
* KHC33_14540: ATP-binding cassette domain-containing protein [K15497; EC 7.3.2.5, 7.3.2.6]
* KHC33_04600: ABC transporter substrate-binding protein [K15553]
* KHC33_07005: hypothetical protein [K15553]
* KHC33_15445: ABC transporter substrate-binding protein [K15553]
* KHC33_04605: ABC transporter permease [K15554]
* KHC33_07000: ABC transporter permease [K15554]
* KHC33_04610: ABC transporter ATP-binding protein [K15555; EC 7.6.2.14]
* modA (KHC33_14380): molybdate ABC transporter substrate-binding protein [K02020]
* KHC33_14385: ABC transporter permease [K02018]
* KHC33_14560: ABC transporter permease [K02018]
* KHC33_14390: ATP-binding cassette domain-containing protein [K02017; EC 7.3.2.5]
* KHC33_14555: ATP-binding cassette domain-containing protein [K02017; EC 7.3.2.5]
* KHC33_09935: hypothetical protein [K02002]
* KHC33_14030: glycine/betaine ABC transporter [K02002]
* KHC33_14035: proline/glycine betaine ABC transporter permease [K02001]
* KHC33_14040: glycine betaine/L-proline ABC transporter ATP-binding protein [K02000; EC 7.6.2.9]
* KHC33_13045: glycine/betaine ABC transporter substrate-binding protein [K05845]
* KHC33_13030: ABC transporter permease subunit [K05846]
* KHC33_13035: ABC transporter permease [K05846]
* KHC33_13040: ATP-binding cassette domain-containing protein [K05847; EC 7.6.2.9]
* KHC33_14005: hypothetical protein [K15772]
* KHC33_12075: sugar ABC transporter substrate-binding protein [K10439]
* KHC33_01960: phosphate ABC transporter substrate-binding protein [K02040]
* KHC33_06530: phosphate ABC transporter substrate-binding protein [K02040]
* pstA (KHC33_01975): phosphate ABC transporter permease PstA [K02037, K02038]
* KHC33_01970: phosphate ABC transporter ATP-binding protein [K02036; EC 7.3.2.1]
* KHC33_03780: ABC transporter substrate-binding protein [K01999]
* KHC33_06945: ABC transporter substrate-binding protein [K01999]
* KHC33_06955: ABC transporter substrate-binding protein [K01999]
* KHC33_07145: ABC transporter substrate-binding protein [K01999]
* KHC33_10545: ABC transporter substrate-binding protein [K01999]
* KHC33_12020: ABC transporter substrate-binding protein [K01999]
* KHC33_14920: zinc ABC transporter substrate-binding protein [K09815]
* KHC33_14910: metal ABC transporter permease [K09816]
* KHC33_14915: ABC transporter ATP-binding protein [K09817; EC 7.2.2.20]
* KHC33_00675: energy-coupling factor ABC transporter substrate-binding protein [K02009]
* KHC33_07380: PDGLE domain-containing protein [K02009]
* KHC33_00680: energy-coupling factor ABC transporter permease [K02007]
* cbiM (KHC33_07375): cobalt transporter CbiM [K02007]
* cbiQ (KHC33_00670): cobalt ECF transporter T component CbiQ [K02008]
* KHC33_07390: cobalt transporter [K02008]
* KHC33_00665: ATP-binding cassette domain-containing protein [K02006]
* KHC33_07385: ATP-binding cassette domain-containing protein [K02006]
* KHC33_00800: biotin transporter BioY [K03523]
* KHC33_06255: energy-coupling factor transporter transmembrane protein EcfT [K16785]
* KHC33_00795: energy-coupling factor ABC transporter ATP-binding protein [K16786; EC 7.-.-.-]
* KHC33_01515: ABC transporter permease [K09690]
* KHC33_00415: ABC transporter permease [K09694]
* KHC33_00420: ATP-binding cassette domain-containing protein [K09695]
* KHC33_06720: ABC transporter ATP-binding protein/permease [K18887]
* KHC33_06725: ABC transporter ATP-binding protein/permease [K18888]
* cydC (KHC33_12925): thiol reductant ABC exporter subunit CydC [K16012]
* KHC33_12970: ABC transporter ATP-binding protein/permease [K16012]
* KHC33_12930: ATP-binding cassette domain-containing protein [K16013]
* KHC33_12965: ABC transporter ATP-binding protein/permease [K16013]
